Organism: Catharanthus roseus
Source: CroseusCyc enzyme list, placed on PMN pathways by enzyme name (computationally predicted pathway/genome database)

Steps:
1. S-methyl-5'-thioadenosine + H2O => 5-(methylsulfanyl)-D-ribose + adenine (EC 3.2.2.9, 3.2.2.16)
   enzyme: 5'-methylthioadenosine nucleosidase, encoded by CRO_105140, CRO_113007
2. ATP + 5-(methylsulfanyl)-D-ribose => H+ + ADP + S-methyl-5-thio-α-D-ribose 1-phosphate (EC 2.7.1.100)
   enzyme: MTR kinase, encoded by CRO_110947

Genes (3): CRO_105140, CRO_113007, CRO_110947

The pathway described above is: S-methyl-5'-thioadenosine degradation I

Identifier: PWY-6754
Pathway class: S-methyl-5'-thioadenosine Degradation
Part of: L-methionine salvage cycle I (bacteria and plants); L-methionine salvage cycle II (plants)
Linked pathways: S-methyl-5'-thioadenosine -> spermine biosynthesis -> spermidine biosynthesis I
Evidence in the reference record: experimental
References: PMID 15557090

Summary (from the reference record of this pathway):
General Background S-methyl-5'-thioadenosine (MTA) is a side product in the biosynthesis of several important compounds. An important case is polyamine synthesis, where L-methionine is consumed through the utilization of S-adenosyl-L-methionine (SAM) in a reaction that releases MTA (see the pathway superpathway of polyamine biosynthesis II). MTA is a strong inhibitor of polyamine biosynthesis and transmethylation reactions, and its concentration needs to be tightly regulated. Another example is found in the pathogen Pseudomonas aeruginosa, where MTA is a by product in the synthesis of the autoinducer compounds PAI-1 and PAI-2 (see autoinducer AI-1 biosynthesis). To ensure that the pathways that produce MTA as a byproduct are not blocked, the organism must remove this compound. The most common way of achieving it is through the methionine salvage pathway, in which MTA is recycled through a series of reactions back to AMP and L-methionine. While the methionine salvage pathway is widely conserved, its initial steps, converting MTA to S-methyl-5-thio-α-D-ribose 1-phosphate, differ among microorganisms and plants (such as the bacteria Klebsiella pneumoniae [PMID 8694776] and Bacillus subtilis [PMID 12022921]), protozoans (such as Giardia intestinalis and Plasmodium falciparum [PMID 2854458]) and mammalian cells. The different routes employed by these organisms are described in the different pathways under S-methyl-5'-thioadenosine Degradation. About This Pathway This pathway is found mostly in bacteria and plants. In it MTA is degraded to S-methyl-5-thio-α-D-ribose 1-phosphate (MTRP) in two steps; MTA is initially cleaved to adenine and S-methyl-5-thio-D-ribose (MTR) by 5'-methylthioadenosine nucleosidase, followed by phosphorylation of MTR to MTRP by 5'-methylthioribose kinase.
